# RNA biosynthesis > transcriptional regulation > AHL transcription factor superfamily

Organism: Oryza sativa ssp. japonica
Source: MapMan bin assignment (PLAZA 5.0)

RNA biosynthesis > transcriptional regulation > AHL transcription factor superfamily > clade-A transcription factor (AHL) (13):
- LOC4331173 (AT-hook motif nuclear-localized protein 20)
- LOC4329258 (AT-hook motif nuclear-localized protein 24)
- LOC9270289 (AT-hook motif nuclear-localized protein 28)
- LOC4344714 (AT-hook motif nuclear-localized protein 23)
- LOC4346339 (AT-hook motif nuclear-localized protein 20)
- LOC4332382 (AT-hook motif nuclear-localized protein 29)
- LOC107277367 (AT-hook motif nuclear-localized protein 17)
- LOC9268405 (AT-hook motif nuclear-localized protein 28)
- LOC4336818 (AT-hook motif nuclear-localized protein 23)
- LOC4340045 (AT-hook motif nuclear-localized protein 18)
- LOC4342785 (AT-hook motif nuclear-localized protein 19)
- LOC4330508 (AT-hook motif nuclear-localized protein 25)
- LOC9271930 (AT-hook motif nuclear-localized protein 25)

RNA biosynthesis > transcriptional regulation > AHL transcription factor superfamily > clade-B transcription factor (AHL) (11):
- LOC4331204 (AT-hook motif nuclear-localized protein 9)
- LOC4344529 (AT-hook motif nuclear-localized protein 1)
- LOC9269918 (AT-hook motif nuclear-localized protein 10)
- LOC4336816 (AT-hook motif nuclear-localized protein 10)
- LOC4328148 (AT-hook motif nuclear-localized protein 7)
- LOC4337449 (AT-hook motif nuclear-localized protein 9)
- LOC4349778 (AT-hook motif nuclear-localized protein 7)
- LOC4340908 (AT-hook motif nuclear-localized protein 10)
- LOC4349469 (AT-hook motif nuclear-localized protein 10)
- LOC4351497 (AT-hook motif nuclear-localized protein 7)
- LOC4346014 (AT-hook motif nuclear-localized protein 10)

Identifier: 15.5.8
Parent bin: RNA biosynthesis > transcriptional regulation
Child terms with annotated genes: RNA biosynthesis > transcriptional regulation > AHL transcription factor superfamily > clade-A transcription factor (AHL) (13); RNA biosynthesis > transcriptional regulation > AHL transcription factor superfamily > clade-B transcription factor (AHL) (11)
